Valine, leucine and isoleucine biosynthesis - Mycobacterium liflandii
KEGG pathway mli00290
Organism: Mycobacterium liflandii (Prokaryotes > Bacteria > Actinomycetota > Mycobacterium)
Projected from a reference pathway through KEGG orthologs, so not all of it need apply to this organism.
Class: Metabolism > Amino acid metabolism

Valine/isoleucine biosynthesis, pyruvate => valine / 2-oxobutanoate => isoleucine (module M00019, complete in this genome):
Step 1: Pyruvate => (S)-2-Acetolactate. (S)-2-Acetolactate + CO2 <=> 2 Pyruvate (R00226, EC 2.2.1.6). Catalysed by acetolactate synthase I/II/III large subunit: ilvB1_1 (MULP_01626), ilvB1 (MULP_01862), ilvB1_3 (MULP_03288), ilvB1_2 (MULP_03513), ilvX (MULP_05245); acetolactate synthase I/III small subunit: ilvH (MULP_01863).
Step 2: (S)-2-Acetolactate <=> 3-Hydroxy-3-methyl-2-oxobutanoic acid (R05071, EC 1.1.1.86). Catalysed by ketol-acid reductoisomerase: ilvC (MULP_01864).
Step 3: 3-Hydroxy-3-methyl-2-oxobutanoic acid <=> (R)-2,3-Dihydroxy-3-methylbutanoate. (R)-2,3-Dihydroxy-3-methylbutanoate + NADP+ <=> 3-Hydroxy-3-methyl-2-oxobutanoic acid + NADPH + H+ (R04440, EC 1.1.1.86). Catalysed by ketol-acid reductoisomerase: ilvC.
Alternative to steps 2-3: (S)-2-Acetolactate => (R)-2,3-Dihydroxy-3-methylbutanoate. (R)-2,3-Dihydroxy-3-methylbutanoate + NADP+ <=> (S)-2-Acetolactate + NADPH + H+ (R04439, EC 1.1.1.86). Catalysed by ketol-acid reductoisomerase: ilvC.
Step 4: (R)-2,3-Dihydroxy-3-methylbutanoate => 3-Methyl-2-oxobutanoic acid. (R)-2,3-Dihydroxy-3-methylbutanoate <=> 3-Methyl-2-oxobutanoic acid + H2O (R04441, EC 4.2.1.9). Catalysed by dihydroxy-acid dehydratase: ilvD (MULP_00422).
Step 5: 3-Methyl-2-oxobutanoic acid => L-Valine. L-Valine + 2-Oxoglutarate <=> 3-Methyl-2-oxobutanoic acid + L-Glutamate (R01214, EC 2.6.1.42). Catalysed by branched-chain amino acid aminotransferase: ilvE (MULP_03487).
Step 6: New starting compound: 2-Oxobutanoate => (S)-2-Aceto-2-hydroxybutanoate. Pyruvate + 2-Oxobutanoate <=> (S)-2-Aceto-2-hydroxybutanoate + CO2 (R08648, EC 2.2.1.6). Catalysed by acetolactate synthase I/II/III large subunit: ilvB1_1, ilvB1, ilvB1_3, ilvB1_2, ilvX; acetolactate synthase I/III small subunit: ilvH.
Step 7: (S)-2-Aceto-2-hydroxybutanoate <=> (R)-3-Hydroxy-3-methyl-2-oxopentanoate (R05069, EC 1.1.1.86). Catalysed by ketol-acid reductoisomerase: ilvC.
Step 8: (R)-3-Hydroxy-3-methyl-2-oxopentanoate <=> (R)-2,3-Dihydroxy-3-methylpentanoate. (R)-2,3-Dihydroxy-3-methylpentanoate + NADP+ <=> (R)-3-Hydroxy-3-methyl-2-oxopentanoate + NADPH + H+ (R05068, EC 1.1.1.86). Catalysed by ketol-acid reductoisomerase: ilvC.
Step 9: (R)-2,3-Dihydroxy-3-methylpentanoate => (S)-3-Methyl-2-oxopentanoic acid. (R)-2,3-Dihydroxy-3-methylpentanoate <=> (S)-3-Methyl-2-oxopentanoic acid + H2O (R05070, EC 4.2.1.9). Catalysed by dihydroxy-acid dehydratase: ilvD.
Step 10: (S)-3-Methyl-2-oxopentanoic acid => L-Isoleucine. L-Isoleucine + 2-Oxoglutarate <=> (S)-3-Methyl-2-oxopentanoic acid + L-Glutamate (R02199, EC 2.6.1.42). Catalysed by branched-chain amino acid aminotransferase: ilvE.

Leucine biosynthesis, 2-oxoisovalerate => 2-oxoisocaproate (module M00432, complete in this genome):
Step 1: 3-Methyl-2-oxobutanoic acid + Acetyl-CoA => alpha-Isopropylmalate. alpha-Isopropylmalate + CoA <=> Acetyl-CoA + 3-Methyl-2-oxobutanoic acid + H2O (R01213, EC 2.3.3.13). Catalysed by 2-isopropylmalate synthase: leuA (MULP_05506).
Step 2: alpha-Isopropylmalate <=> (2R,3S)-3-Isopropylmalate. alpha-Isopropylmalate <=> 2-Isopropylmaleate + H2O (R03968, EC 4.2.1.33). Catalysed by 3-isopropylmalate/(R)-2-methylmalate dehydratase large subunit: leuC (MULP_01882); 3-isopropylmalate/(R)-2-methylmalate dehydratase small subunit: leuD (MULP_01883). Then: (2R,3S)-3-Isopropylmalate <=> 2-Isopropylmaleate + H2O (R04001, EC 4.2.1.33). Catalysed by 3-isopropylmalate/(R)-2-methylmalate dehydratase large subunit: leuC; 3-isopropylmalate/(R)-2-methylmalate dehydratase small subunit: leuD.
Step 3: (2R,3S)-3-Isopropylmalate => 4-Methyl-2-oxopentanoate. (2R,3S)-3-Isopropylmalate + NAD+ <=> (2S)-2-Isopropyl-3-oxosuccinate + NADH + H+ (R04426, EC 1.1.1.85). Catalysed by 3-isopropylmalate dehydrogenase: leuB (MULP_01868). Then: 4-Methyl-2-oxopentanoate + CO2 <=> (2S)-2-Isopropyl-3-oxosuccinate (R01652). Non-enzymatic.

Isoleucine biosynthesis, pyruvate => 2-oxobutanoate (module M00535, partly present):
Step 1: Pyruvate => (R)-2-Methylmalate. Reaction R07399. No gene is listed for this step.
Step 2: (R)-2-Methylmalate => 2-Methylmaleate. (R)-2-Methylmalate <=> 2-Methylmaleate + H2O (R03896, EC 4.2.1.35). Catalysed by 3-isopropylmalate/(R)-2-methylmalate dehydratase large subunit: leuC; 3-isopropylmalate/(R)-2-methylmalate dehydratase small subunit: leuD.
Step 3: 2-Methylmaleate => D-erythro-3-Methylmalate. 2-Methylmaleate + H2O <=> D-erythro-3-Methylmalate (R03898, EC 4.2.1.35). Catalysed by 3-isopropylmalate/(R)-2-methylmalate dehydratase large subunit: leuC; 3-isopropylmalate/(R)-2-methylmalate dehydratase small subunit: leuD.
Step 4: D-erythro-3-Methylmalate => 2-Oxobutanoate. 2-Oxobutanoate + CO2 + NADH + H+ <=> D-erythro-3-Methylmalate + NAD+ (R00994, EC 1.1.1.85). Catalysed by 3-isopropylmalate dehydrogenase: leuB.

Further reactions:
L-Threonine => 2-Oxobutanoate. L-Threonine <=> 2-Oxobutanoate + Ammonia (R00996, EC 4.3.1.19). Catalysed by threonine dehydratase: ilvA (MULP_03248).
3-Methyl-2-oxobutanoic acid <=> L-Valine. L-Valine + Pyruvate <=> 3-Methyl-2-oxobutanoic acid + L-Alanine (R01215, EC 2.6.1.66). Catalysed by alanine-synthesizing transaminase: aspC (MULP_00603).
L-Leucine <=> 4-Methyl-2-oxopentanoate. L-Leucine + 2-Oxoglutarate <=> 4-Methyl-2-oxopentanoate + L-Glutamate (R01090, EC 2.6.1.42). Catalysed by branched-chain amino acid aminotransferase: ilvE.

Modules complete in this genome:
Valine/isoleucine biosynthesis, pyruvate => valine / 2-oxobutanoate => isoleucine (M00019)
Isoleucine biosynthesis, threonine => 2-oxobutanoate => isoleucine (M00570)
Leucine biosynthesis, 2-oxoisovalerate => 2-oxoisocaproate (M00432)
